Serine biosynthesis in Niabella soli DSM 19437

Genome GCF_000243115.2 (Bacteroidota); 4 of 4 orthologous groups present.

- SerA, Phosphoglycerate dehydrogenase (COG0111; EC 1.1.1.95): NIASO_RS04910 (WP_008582990.1, 412 aa), NIASO_RS09380 (WP_008584066.1, 322 aa), NIASO_RS13055 (WP_008586490.1, 311 aa)
- SerC, Phosphoserine aminotransferase (COG1932; EC 2.6.1.52): NIASO_RS06685 (WP_008584977.1, 360 aa)
- SerB, Phosphoserine phosphatase (COG0560; EC 3.1.3.3): NIASO_RS03755 (WP_008583368.1, 428 aa)
- GlyA, Glycine/serine hydroxymethyltransferase (COG0112; EC 2.1.2.1): NIASO_RS10520 (WP_008585638.1, 426 aa)
